Solute transport > carrier-mediated transport > BART superfamily > BASS family > 2-keto acid transporter (BAT)
Phyllostachys edulis, MapMan bin assignment (PLAZA 5.0)

Identifier: 24.2.5.1.1
Parent bin: Solute transport > carrier-mediated transport > BART superfamily > BASS family

Genes assigned to this bin (10):
PH02Gene07200, PH02Gene14903, PH02Gene23088, PH02Gene32015, PH02Gene32174, PH02Gene35960, PH02Gene39721, PH02Gene40278, PH02Gene47576, PH02Gene50351
